Thymidylate biosynthesis in Kosakonia sacchari SP1

Genome GCF_000300455.3 (Gammaproteobacteria); 5 of 7 orthologous groups present.

- NrdD, Anaerobic ribonucleoside-triphosphate reductase (COG1328; EC 1.1.98.6): C813_RS43290 (WP_017459096.1, 711 aa)
  a ribonucleoside 5'-triphosphate + formate + H(+) = a 2'-deoxyribonucleoside 5'-triphosphate + CO2 + H2O
- Dcd, dCTP deaminase (COG0717; EC 3.5.4.13): C813_RS31175 (WP_017458501.1, 193 aa)
  dCTP + H2O + H(+) = dUTP + NH4(+)
- Dut, dUTP pyrophosphatase (dUTPase) (COG0756; EC 3.6.1.23): C813_RS23490 (WP_017458169.1, 152 aa)
  dUTP + H2O = dUMP + diphosphate + H(+)
- ThyA, Thymidylate synthase (COG0207; EC 2.1.1.45): C813_RS27290 (WP_017457687.1, 264 aa)
  dUMP + (6R)-5,10-methylene-5,6,7,8-tetrahydrofolate = 7,8-dihydrofolate + dTMP
- Tmk, Thymidylate kinase (COG0125; EC 2.7.4.9): C813_RS36620 (WP_017456427.1, 213 aa)
  dTMP + ATP = dTDP + ADP
Not found in this genome: Dut2 (COG4508), ThyX (COG1351)
